Organism: Cardamine hirsuta
Source: MapMan bin assignment (PLAZA 5.0)

Genes assigned to this bin (1):
- CARHR009280

MapMan bin: Chromatin organisation > post-translational histone modification > histone lysine methylation > histone methylation reader activities > histone H3K9 methylation reader (AGDP1)
Identifier: 12.3.3.9.1
Parent bin: Chromatin organisation > post-translational histone modification > histone lysine methylation > histone methylation reader activities
